MapMan bin: Lipid metabolism > lipid A biosynthesis > UDP-3-O-(3-hydroxymyristoyl)glucosamine N-acyltransferase (LpxD)
Species: Musa acuminata
Database: MapMan bin assignment (PLAZA 5.0)
Identifier: 5.6.3
Parent bin: Lipid metabolism > lipid A biosynthesis

Genes assigned to this bin (1):
- Ma02_g03220
